Phosphatidylethanolamine biosynthesis in Marinobacter maroccanus

Class: Phospholipid metabolism. Proteins placed by automatic annotation (unreviewed entries).

Sub-pathway: phosphatidylethanolamine from CDP-diacylglycerol
Step 2 of 2: phosphatidylserine decarboxylase (EC 4.1.1.65). Genes: psd (KEHDKFFH_00845, A0A2S5ZF16)
  a 1,2-diacyl-sn-glycero-3-phospho-L-serine + H(+) = a 1,2-diacyl-sn-glycero-3-phosphoethanolamine + CO2 [RHEA:20828]
